Acetyl-CoA biosynthesis in Mycolicibacterium smegmatis MC2 155

Class: Metabolic intermediate biosynthesis. Proteins placed by automatic annotation (unreviewed entries).

Sub-pathway: acetyl-CoA from acetate
Step 2 of 2: phosphate acetyltransferase (EC 2.3.1.8). Genes: pta (MSMEG_0783, A0QQK0)
  acetyl-CoA + phosphate = acetyl phosphate + CoA [RHEA:19521]
